Cysteine biosynthesis in Phocaeicola salanitronis DSM 18170

Genome GCF_000190575.1 (Bacteroidota); 5 of 8 orthologous groups present.

- CysN, Sulfate adenylyltransferase large subunit (COG2895; EC 2.7.7.4): BACSA_RS15190 (WP_013618920.1, 501 aa)
- CysC, Adenylylsulfate kinase (COG0529; EC 2.7.1.25): BACSA_RS15200 (WP_041584068.1, 200 aa)
- CysH, Phosphoadenylyl sulfate (PAPS) reductase (COG0175; EC 1.8.4.8): BACSA_RS15195 (WP_013618921.1, 303 aa)
- CysE, Serine acetyltransferase (COG1045; EC 2.3.1.30): BACSA_RS11855 (WP_013618335.1, 300 aa)
- CysK, Cysteine synthase (COG0031; EC 2.5.1.47): BACSA_RS14950 (WP_013618872.1, 306 aa)
Not found in this genome: MET3 (COG2046), CysJ (COG0369), CysI (COG0155)
